siroheme biosynthesis

Organism: Marchantia polymorpha
Source: MpolymorphaCyc enzyme list, placed on PMN pathways by enzyme name (computationally predicted pathway/genome database)

Identifier: PWY-5194
Pathway class: Porphyrin Compound Biosynthesis
Linked pathways: uroporphyrinogen-III -> tetrapyrrole biosynthesis I (from glutamate)
Evidence in the reference record: experimental

Summary (from the reference record of this pathway):
General background: Siroheme is an iron-containing isobacteriochlorin, a modified tetrapyrrole similar in structure to both heme and chlorophyll that was discovered in 1973 [PMID 4583265]. Siroheme is covalently coupled to an iron-sulfur cluster ([FeS]) to form an electronically integrated metallo-cofactor for delivering electrons to substrate. Siroheme biosynthesis starts by the same route as other tetrapyrroles (see tetrapyrrole biosynthesis I (from glutamate)) and branches out on the intermediate uroporphyrinogen-III. Methylation of uroporphyrinogen-III directs it toward siroheme biosynthesis (this pathway), a heme-like prosthetic group that is found in only two but indispensable plant enzymes, sulfite and nitrite reductases [PMID 9006913]. On the other side decarboxylation of uroporphyrinogen-III results in chlorophyllide a biosynthesis I (aerobic, light-dependent) [PMID 14633982] and/or heme biosynthesis II (anaerobic) [PMID 17416636]. About the pathway: For siroheme synthesis, methylation occurs at positions 2 and 7, forming dihydrosirohydrochlorin (also known as precorrin-2) [PMID 8953249] [PMID 9006913]. The enzyme that catalyzes this reaction(s), uroporphyrin III methyltransferase, requires S-adenosyl-L-methionine as a methyl donor, and has been located in the chloroplast which coincides with the localization of other tetrapyrrole biosynthetic enzymes as well as sulfite and nitrite reductase, for which siroheme constitutes a prosthetic group. For instance, through nitrate metabolism many diverse responses at the mRNA level in Arabidopsis thaliana have been demonstrated to occur that involve various enzymes of essential metabolic and signaling pathways [PMID 10948265]. In contrast to the trifunctional counterpart enzyme in bacteria the corresponding steps in plants are catalyzed by single enzymes [PMID 9006913]. The second step of the three step pathway to siroheme, the oxidation of precorrin-2 to sirohydrochlorin is catalyzed by precorrin-2 dehydrogenase, an enzyme that has not yet been characterized in plants. The final step, the chalation of ferrous iron to sirohydrochlorin forming siroheme is catalyzed by sirohydrochlorin ferrochelatase possessing an integral Fe-S center which has been discussed as indication to the close association with the metabolism of sulfur and iron [PMID 15545265].

Steps:
1. S-adenosyl-L-methionine + uroporphyrinogen-III => H+ + S-adenosyl-L-homocysteine + precorrin-1 (EC 2.1.1.107; UROPORIIIMETHYLTRANSA-RXN)
   enzyme: S-adenosyl-L-methionine:uroporphyrinogen-III C-methyltransferase, encoded by Mapoly0087s0054
2. S-adenosyl-L-methionine + precorrin-1 => S-adenosyl-L-homocysteine + precorrin-2 (EC 2.1.1.107; RXN-8675)
   enzyme: S-adenosyl-L-methionine:precorrin-1 C-methyltransferase, encoded by Mapoly0087s0054
3. precorrin-2 + NAD+ => 2 H+ + sirohydrochlorin + NADH (EC 1.3.1.76; DIMETHUROPORDEHYDROG-RXN)
   no enzyme is linked to this step in the database
4. sirohydrochlorin + Fe2+ => 2 H+ + siroheme (EC 4.99.1.4; SIROHEME-FERROCHELAT-RXN)
   enzyme: sirohydrochlorin ferrochelatase, encoded by Mapoly0034s0026

Genes (2): Mapoly0087s0054, Mapoly0034s0026
